# Elizabethkingia anophelis 2023CK-00934

Carbohydrate-active enzymes of this genome, by CAZy family (locus or protein name [GenBank protein]).
Taxonomy ID: 1117645
Lineage: cellular organisms; Bacteria; Pseudomonadati; FCB group; Bacteroidota/Chlorobiota group; Bacteroidota; Flavobacteriia; Flavobacteriales; Weeksellaceae; Elizabethkingia
Glycoside Hydrolases (GH) in 62 proteins; GlycosylTransferases (GT) in 52 proteins; Polysaccharide Lyases (PL) in 3 proteins; Carbohydrate Esterases (CE) in 3 proteins; Carbohydrate-Binding Modules (CBM) in 11 proteins

GH1 (1): U2S78_02790 [WQI08157.1]
GH2 (4): U2S78_07710 [WQI09098.1]; U2S78_07070 [WQI08980.1]; U2S78_02165 [WQI08037.1]; U2S78_15285 [WQI06862.1]
GH3 (4): U2S78_06060 (BglX) [WQI08791.1]; U2S78_14880 [WQI06782.1]; U2S78_02915 [WQI08182.1]; U2S78_06760 [WQI08920.1]
GH5+CBM6 (1): U2S78_01255 [WQI07864.1]
GH13 (2): U2S78_15405 [WQI06885.1]; U2S78_07145 [WQI08995.1]
GH16 (1): U2S78_16565 [WQI07110.1]
GH18 (5): U2S78_16125 [WQI07027.1]; U2S78_12720 [WQI06364.1]; U2S78_05090 (Endof1) [WQI08602.1]; U2S78_12725 (Endof3) [WQI06365.1]; U2S78_07085 [WQI08983.1]
GH18+CE4+GT2 (1): U2S78_01045 [WQI07822.1]
GH19 (1): U2S78_12550 [WQI06330.1]
GH20 (3): U2S78_10695 [WQI05974.1]; U2S78_16985 [WQI07193.1]; U2S78_15240 [WQI06853.1]
GH20+CBM32 (1): U2S78_01420 [WQI07892.1]
GH23 (1): U2S78_16460 [WQI07089.1]
GH25 (1): U2S78_12170 [WQI06258.1]
GH27 (1): U2S78_16160 [WQI07034.1]
GH29 (6): U2S78_06250 [WQI08826.1]; U2S78_18985 [WQI07579.1]; U2S78_02920 [WQI08183.1]; U2S78_09440 [WQI09432.1]; U2S78_02160 [WQI08036.1]; U2S78_15295 [WQI06864.1]
GH31+CBM32 (1): U2S78_18250 [WQI07438.1]
GH35 (1): U2S78_07530 [WQI09062.1]
GH36 (1): U2S78_16190 [WQI07040.1]
GH37 (1): U2S78_01745 [WQI07954.1]
GH43+CBM32 (1): U2S78_18525 [WQI07489.1]
GH63 (1): U2S78_18095 [WQI07408.1]
GH65 (1): U2S78_01800 [WQI07965.1]
GH73 (1): U2S78_02115 [WQI08027.1]
GH73+CBM50+CBM50 (1): U2S78_12455 [WQI06314.1]
GH88 (1): U2S78_16210 [WQI07044.1]
GH89 (1): U2S78_06695 [WQI08908.1]
GH92 (3): U2S78_06710 [WQI09460.1]; U2S78_11465 [WQI06119.1]; U2S78_17915 [WQI07374.1]
GH95 (2): U2S78_07030 [WQI08972.1]; U2S78_12870 [WQI06394.1]
GH97 (2): U2S78_08080 [WQI09169.1]; U2S78_18100 [WQI07409.1]
GH109 (1): U2S78_01970 [WQI07998.1]
GH123 (1): U2S78_15225 [WQI06850.1]
GH125 (1): U2S78_17965 [WQI07384.1]
GH130 (2): U2S78_00080 [WQI07633.1]; U2S78_00525 [WQI07722.1]
GH144 (1): U2S78_06065 [WQI08792.1]
GH154 (1): U2S78_15505 [WQI06905.1]
GH171 (1): U2S78_13835 [WQI06583.1]
GHnc (1): U2S78_07405 [WQI09037.1]
GT1 (1): U2S78_11145 [WQI06063.1]
GT2 (18): U2S78_05955 [WQI08772.1]; U2S78_04855 [WQI08556.1]; U2S78_02210 [WQI08046.1]; U2S78_06355 [WQI08847.1]; U2S78_18025 [WQI07395.1]; U2S78_10270 [WQI05894.1]; U2S78_05945 [WQI08770.1]; U2S78_05930 [WQI08767.1]; U2S78_18750 [WQI07533.1]; U2S78_04850 [WQI08555.1]; U2S78_10715 [WQI05978.1]; U2S78_10755 [WQI05986.1]; U2S78_16185 [WQI07039.1]; U2S78_04100 [WQI08409.1]; U2S78_05905 [WQI08762.1]; U2S78_05950 [WQI08771.1]; U2S78_10740 [WQI05983.1]; U2S78_02665 [WQI08133.1]
GT4 (14): U2S78_05805 [WQI08742.1]; U2S78_05890 [WQI08759.1]; U2S78_10745 [WQI05984.1]; U2S78_05795 [WQI08740.1]; U2S78_06765 (BshA) [WQI08921.1]; U2S78_05785 [WQI08738.1]; U2S78_18760 [WQI07535.1]; U2S78_02045 [WQI08013.1]; U2S78_05760 [WQI08733.1]; U2S78_05810 [WQI08743.1]; U2S78_05885 [WQI08758.1]; U2S78_05790 [WQI08739.1]; U2S78_05895 [WQI08760.1]; U2S78_04865 [WQI08558.1]
GT5 (2): U2S78_17980 [WQI07386.1]; U2S78_05645 (fragment) [WQI08711.1]
GT8 (1): U2S78_05925 [WQI08766.1]
GT14 (2): U2S78_05910 [WQI08763.1]; U2S78_05915 [WQI08764.1]
GT19 (1): U2S78_11005 (LpxB) [WQI06035.1]
GT28 (1): U2S78_09830 (MurG) [WQI05809.1]
GT30 (1): U2S78_10860 [WQI06007.1]
GT32 (3): U2S78_18245 [WQI07437.1]; U2S78_04395 [WQI08467.1]; U2S78_05920 [WQI08765.1]
GT35 (1): U2S78_15205 (GlgP) [WQI06846.1]
GT51 (2): U2S78_08860 [WQI09322.1]; U2S78_02475 (MtgA) [WQI08098.1]
GT119 (2): U2S78_09825 [WQI05808.1]; U2S78_09205 (RodA) [WQI09387.1]
GT129 (1): U2S78_05900 [WQI08761.1]
GTnc (1): U2S78_05335 [WQI08651.1]
PL8 (2): U2S78_05185 [WQI08621.1]; U2S78_05190 [WQI08622.1]
PL35 (1): U2S78_05165 [WQI08617.1]
CE11 (1): U2S78_03225 [WQI08241.1]
CE14 (1): U2S78_10910 (Bshb1) [WQI06017.1]
CBM13 (1): U2S78_17610 [WQI07314.1]
CBM20+CBM20+GH77 (1): U2S78_11135 [WQI06061.1]
CBM32 (1): U2S78_16900 [WQI07176.1]
CBM48+GH13 (1): U2S78_17975 (GlgB) [WQI09489.1]
CBM50+CBM50+CBM50+CBM50 (1): U2S78_07965 [WQI09147.1]
CBMnc (1): U2S78_07095 [WQI08985.1]